Organism: Punica granatum
Source: MapMan bin assignment (PLAZA 5.0)

Genes assigned to this bin (1):
- PGR142G3097

MapMan bin: Carbohydrate metabolism > starch metabolism > degradation > maltose metabolism > cytosolic glucanotransferase (DPE2)
Identifier: 3.2.3.5.1
Parent bin: Carbohydrate metabolism > starch metabolism > degradation > maltose metabolism
